Organism: Gordonia asplenii. Proteins placed by automatic annotation (unreviewed entries).

Member: phosphoenolpyruvate guanylyltransferase (EC 2.7.7.105). Genes: cofC (HH308_08940, A0A848KSC9)
  phosphoenolpyruvate + GTP + H(+) = enolpyruvoyl-2-diphospho-5'-guanosine + diphosphate [RHEA:30519]

Pathway: coenzyme F420 biosynthesis (cofactor biosynthesis) in Gordonia asplenii.
